EMBL GEMs Mycobacterium malmesburyense WCM 7299: Amino acids and related molecules
Organism: Mycobacterium malmesburyense WCM 7299
5 reactions and 3 genes.
The model file names no subsystems; reactions are grouped by the subsystem or pathway that their identifiers have in BiGG, VMH, KEGG or MetaCyc, so a group may be only a fragment of its pathway.

1. Ornithine carbamoyltransferase, EC 2.1.3.3
   Carbamoyl phosphate + L Ornithine <-> L-Citrulline + H+ + Phosphate  (cytosol)

2. Ornithine transaminase, EC 2.6.1.13
   2-Oxoglutarate + L Ornithine -> L-Glutamate + L-Glutamate 5-semialdehyde  (cytosol)
   Genes: WP_090339588.1

3. Tryptophanase  L cysteine, EC 4.4.1.1, 4.4.1.28, 4.4.1.8
   L-Cysteine + H2O -> H+ + Hydrogen sulfide + Ammonium + Pyruvate  (cytosol)
   Genes: WP_090339440.1

4. L methionine R oxide reductase  trdrd
   Reduced thioredoxin + L methionine R oxide -> H2O + L-Methionine + Oxidized thioredoxin  (cytosol)
   Genes: WP_090346307.1

5. L methionine R oxide  H2O2
   Hydrogen peroxide + L-Methionine -> H2O + L methionine R oxide  (cytosol)
   Genes: WP_090346307.1